Cell cycle organisation > organelle division > plastid division > peptidoglycan system > GlcNAc:UDP-N-acetylmuramic acid pentapeptide-PP-undecaprenol formation
Davidia involucrata, MapMan bin assignment (PLAZA 5.0)

Identifier: 13.6.1.8.3
Parent bin: Cell cycle organisation > organelle division > plastid division > peptidoglycan system
Child terms with annotated genes: Cell cycle organisation > organelle division > plastid division > peptidoglycan system > GlcNAc:UDP-N-acetylmuramic acid pentapeptide-PP-undecaprenol formation > enzyme MraY (1); Cell cycle organisation > organelle division > plastid division > peptidoglycan system > GlcNAc:UDP-N-acetylmuramic acid pentapeptide-PP-undecaprenol formation > enzyme MurG (1)

Cell cycle organisation > organelle division > plastid division > peptidoglycan system > GlcNAc:UDP-N-acetylmuramic acid pentapeptide-PP-undecaprenol formation > enzyme MraY (1):
- Dinv30732

Cell cycle organisation > organelle division > plastid division > peptidoglycan system > GlcNAc:UDP-N-acetylmuramic acid pentapeptide-PP-undecaprenol formation > enzyme MurG (1):
- Dinv12229
